Transport, Inner Membrane in Alkanindiges illinoisensis DSM 15370
Subsystem of EMBL GEMs Alkanindiges illinoisensis DSM 15370, a genome-scale metabolic model of Alkanindiges illinoisensis DSM 15370. It holds 117 reactions and 35 genes.
The model file names no subsystems; reactions are grouped by the subsystem or pathway that their identifiers have in BiGG, VMH, KEGG or MetaCyc, so a group may be only a fragment of its pathway.

reaction | equation | compartment | EC | gene rule | PMID
1,2 diacylglycerol transport via flipping (periplasm to cytoplasm, n-C14:0) | 1,2-Diacyl-sn-glycerol (ditetradecanoyl, n-C14:0) [periplasm] -> 1,2-Diacyl-sn-glycerol (ditetradecanoyl, n-C14:0) [cytosol] | several | - | - | -
1,2 diacylglycerol transport via flipping (periplasm to cytoplasm, n-C14:1) | 1,2-Diacyl-sn-glycerol (ditetradec-7-enoyl, n-C14:1) [periplasm] -> 1,2-Diacyl-sn-glycerol (ditetradec-7-enoyl, n-C14:1) [cytosol] | several | - | - | -
2-Acyl-sn-glycero-3-phosphoethanolamine (n-C12:0) transporter via facilitated diffusion (periplasm) | 2-Acyl-sn-glycero-3-phosphoethanolamine (n-C12:0) [periplasm] -> 2-Acyl-sn-glycero-3-phosphoethanolamine (n-C12:0) [cytosol] | several | - | - | -
2-Acyl-sn-glycero-3-phosphoethanolamine (n-C14:0) transporter via facilitated diffusion (periplasm) | 2-Acyl-sn-glycero-3-phosphoethanolamine (n-C14:0) [periplasm] -> 2-Acyl-sn-glycero-3-phosphoethanolamine (n-C14:0) [cytosol] | several | - | - | -
2-Acyl-sn-glycero-3-phosphoethanolamine (n-C14:1) transporter via facilitated diffusion (periplasm) | 2-Acyl-sn-glycero-3-phosphoethanolamine (n-C14:1) [periplasm] -> 2-Acyl-sn-glycero-3-phosphoethanolamine (n-C14:1) [cytosol] | several | - | - | -
2-Acyl-sn-glycero-3-phosphoethanolamine (n-C16:0) transporter via facilitated diffusion (periplasm) | 2-Acyl-sn-glycero-3-phosphoethanolamine (n-C16:0) [periplasm] -> 2-Acyl-sn-glycero-3-phosphoethanolamine (n-C16:0) [cytosol] | several | - | - | -
2-Acyl-sn-glycero-3-phosphoethanolamine (n-C16:1) transporter via facilitated diffusion (periplasm) | 2-Acyl-sn-glycero-3-phosphoethanolamine (n-C16:1) [periplasm] -> 2-Acyl-sn-glycero-3-phosphoethanolamine (n-C16:1) [cytosol] | several | - | - | -
2-Acyl-sn-glycero-3-phosphoethanolamine (n-C18:0) transporter via facilitated diffusion (periplasm) | 2-Acyl-sn-glycero-3-phosphoethanolamine (n-C18:0) [periplasm] -> 2-Acyl-sn-glycero-3-phosphoethanolamine (n-C18:0) [cytosol] | several | - | - | -
2-Acyl-sn-glycero-3-phosphoethanolamine (n-C18:1) transporter via facilitated diffusion (periplasm) | 2-Acyl-sn-glycero-3-phosphoethanolamine (n-C18:1) [periplasm] -> 2-Acyl-sn-glycero-3-phosphoethanolamine (n-C18:1) [cytosol] | several | - | - | -
2-Acyl-sn-glycero-3-phosphoglycerol (n-C12:0) transporter via facilitated diffusion (periplasm) | 2-Acyl-sn-glycero-3-phosphoglycerol (n-C12:0) [periplasm] -> 2-Acyl-sn-glycero-3-phosphoglycerol (n-C12:0) [cytosol] | several | - | - | -
2-Acyl-sn-glycero-3-phosphoglycerol (n-C14:0) transporter via facilitated diffusion (periplasm) | 2-Acyl-sn-glycero-3-phosphoglycerol (n-C14:0) [periplasm] -> 2-Acyl-sn-glycero-3-phosphoglycerol (n-C14:0) [cytosol] | several | - | - | -
2-Acyl-sn-glycero-3-phosphoglycerol (n-C14:1) transporter via facilitated diffusion (periplasm) | 2-Acyl-sn-glycero-3-phosphoglycerol (n-C14:1) [periplasm] -> 2-Acyl-sn-glycero-3-phosphoglycerol (n-C14:1) [cytosol] | several | - | - | -
2-Acyl-sn-glycero-3-phosphoglycerol (n-C16:0) transporter via facilitated diffusion (periplasm) | 2-Acyl-sn-glycero-3-phosphoglycerol (n-C16:0) [periplasm] -> 2-Acyl-sn-glycero-3-phosphoglycerol (n-C16:0) [cytosol] | several | - | - | -
2-Acyl-sn-glycero-3-phosphoglycerol (n-C16:1) transporter via facilitated diffusion (periplasm) | 2-Acyl-sn-glycero-3-phosphoglycerol (n-C16:1) [periplasm] -> 2-Acyl-sn-glycero-3-phosphoglycerol (n-C16:1) [cytosol] | several | - | - | -
2-Acyl-sn-glycero-3-phosphoglycerol (n-C18:0) transporter via facilitated diffusion (periplasm) | 2-Acyl-sn-glycero-3-phosphoglycerol (n-C18:0) [periplasm] -> 2-Acyl-sn-glycero-3-phosphoglycerol (n-C18:0) [cytosol] | several | - | - | -
2-Acyl-sn-glycero-3-phosphoglycerol (n-C18:1) transporter via facilitated diffusion (periplasm) | 2-Acyl-sn-glycero-3-phosphoglycerol (n-C18:1) [periplasm] -> 2-Acyl-sn-glycero-3-phosphoglycerol (n-C18:1) [cytosol] | several | - | - | -
2DHGLCNkt tpp | H+ [periplasm] + 2-Dehydro-D-gluconate [periplasm] -> H+ [cytosol] + 2-Dehydro-D-gluconate [cytosol] | several | - | - | -
3,4DHBZ1t LPAREN pp RPAREN | H+ [periplasm] + 3,4-Dihydroxybenzoate [periplasm] <-> H+ [cytosol] + 3,4-Dihydroxybenzoate [cytosol] | several | - | - | -
4-hydroxybenzoaldehyde transport in via proton symport  (periplasm) | H+ [periplasm] + 4-Hydroxybenzaldehyde [periplasm] -> H+ [cytosol] + 4-Hydroxybenzaldehyde [cytosol] | several | - | - | -
4 hydroxyphenylacetate transport in via proton symport periplasm | H+ [periplasm] + 4-Hydroxyphenylacetate [periplasm] -> H+ [cytosol] + 4-Hydroxyphenylacetate [cytosol] | several | - | WP_026471371.1 | -
Na+/Acetate symport (periplasm) | Acetate [periplasm] + Sodium [periplasm] <-> Acetate [cytosol] + Sodium [cytosol] | several | - | WP_051526840.1 | -
Adenine transport via proton symport (reversible) (periplasm) | Adenine [periplasm] + H+ [periplasm] <-> Adenine [cytosol] + H+ [cytosol] | several | - | WP_026472111.1 | -
L-alanine transport in via proton symport (periplasm) | L-Alanine [periplasm] + H+ [periplasm] -> L-Alanine [cytosol] + H+ [cytosol] | several | - | WP_034279233.1 | -
Arsenite transporter via sodium antiport (periplasm) | Arsenite [cytosol] + Sodium [periplasm] -> Sodium [cytosol] + Arsenite [periplasm] | several | - | WP_026471962.1 | -
Beta-alanine transport in via proton symport (periplasm) | Beta-Alanine [periplasm] + H+ [periplasm] -> Beta-Alanine [cytosol] + H+ [cytosol] | several | - | WP_034279233.1 | -
Butanol transport via proton symport (periplasm) | H+ [periplasm] + Butanol [periplasm] <-> H+ [cytosol] + Butanol [cytosol] | several | - | - | -
Butanesulfonate transport via ABC system (periplasm) | ATP [cytosol] + H2O [cytosol] + Butanesulfonate [periplasm] -> ADP [cytosol] + Butanesulfonate [cytosol] + H+ [cytosol] + Phosphate [cytosol] | several | - | (WP_026471230.1 and WP_026471374.1 and WP_026471376.1) or (WP_026471231.1 and WP_026471375.1 and WP_026472466.1) | -
Benzyl alcohol transport in via proton symport (periplasm) | H+ [periplasm] + Benzyl alcohol [periplasm] -> H+ [cytosol] + Benzyl alcohol [cytosol] | several | - | - | -
Choline transport via proton symport (periplasm) | Choline [periplasm] + H+ [periplasm] -> Choline [cytosol] + H+ [cytosol] | several | - | WP_026471331.1 | -
CO2 transporter via diffusion (periplasm) | CO2 [periplasm] <-> CO2 [cytosol] | several | - | none (spontaneous) | -
Chromate transport via ABC system (periplasm) | ATP [cytosol] + H2O [cytosol] + Chromate [periplasm] -> ADP [cytosol] + H+ [cytosol] + Phosphate [cytosol] + Chromate [cytosol] | several | - | WP_026469985.1 and WP_026469986.1 and WP_034279141.1 and WP_034279910.1 | -
D-alanine transport in via proton symport (periplasm) | D-Alanine [periplasm] + H+ [periplasm] -> D-Alanine [cytosol] + H+ [cytosol] | several | - | WP_034279233.1 | -
D-serine transport in via proton symport (periplasm) | H+ [periplasm] + D-Serine [periplasm] -> H+ [cytosol] + D-Serine [cytosol] | several | - | WP_034279233.1 | -
Ethanesulfonate transport via ABC system (periplasm) | ATP [cytosol] + H2O [cytosol] + Ethanesulfonate [periplasm] -> ADP [cytosol] + Ethanesulfonate [cytosol] + H+ [cytosol] + Phosphate [cytosol] | several | - | (WP_026471230.1 and WP_026471374.1 and WP_026471376.1) or (WP_026471231.1 and WP_026471375.1 and WP_026472466.1) | -
Ethanol reversible transport via diffusion (periplasm) | Ethanol [periplasm] <-> Ethanol [cytosol] | several | - | none (spontaneous) | -
Fatty-acid--CoA ligase (isobutanoate transport via vectoral Co-A coupling) | ATP [cytosol] + Coenzyme A [cytosol] + H+ [periplasm] + Isobutyrate [periplasm] -> AMP [cytosol] + H+ [cytosol] + Diphosphate [cytosol] + Isobutyryl-CoA [cytosol] | several | - | - | -
Iron (II) transport via ABC system (GTP) (periplasm) | GTP [cytosol] + H2O [cytosol] + Fe2+ [periplasm] -> Fe2+ [cytosol] + GDP [cytosol] + H+ [cytosol] + Phosphate [cytosol] | several | - | WP_026470557.1 | -
Iron (III) transport via ABC system (GTP) (periplasm) | GTP [cytosol] + H2O [cytosol] + Fe3+ [periplasm] -> Fe3+ [cytosol] + GDP [cytosol] + H+ [cytosol] + Phosphate [cytosol] | several | - | WP_026470557.1 | -
Enterochelin transport2 via ABC system periplasm | ATP [cytosol] + Enterochelin [cytosol] + H2O [cytosol] -> ADP [cytosol] + H+ [cytosol] + Phosphate [cytosol] + Enterochelin [periplasm] | several | - | WP_084494804.1 | -
Enterochelin transport (secretion) | Enterochelin [cytosol] + H+ [periplasm] -> H+ [cytosol] + Enterochelin [periplasm] | several | - | WP_026471794.1 | -
Sn-glycerol-3-phosphoglycerol transport via ABC system (periplasm) | ATP [cytosol] + H2O [cytosol] + Glycerophosphoglycerol [periplasm] -> ADP [cytosol] + Glycerophosphoglycerol [cytosol] + H+ [cytosol] + Phosphate [cytosol] | several | - | - | -
D-glucuronate transport via proton symport, reversible (periplasm) | D-Glucuronate [periplasm] + H+ [periplasm] <-> D-Glucuronate [cytosol] + H+ [cytosol] | several | - | - | -
Na+/glutamate symport (periplasm) | L-Glutamate [periplasm] + Sodium [periplasm] -> L-Glutamate [cytosol] + Sodium [cytosol] | several | - | WP_026471098.1 | -
Sn-Glycerol 3-phosphate transport via ABC system (periplasm) | ATP [cytosol] + H2O [cytosol] + Glycerol 3-phosphate [periplasm] -> ADP [cytosol] + Glycerol 3-phosphate [cytosol] + H+ [cytosol] + Phosphate [cytosol] | several | 3.6.3.20 | - | -
Glycerol-3-phosphate : phosphate antiporter (periplasm) | Phosphate [cytosol] + Glycerol 3-phosphate [periplasm] -> Glycerol 3-phosphate [cytosol] + Phosphate [periplasm] | several | - | - | -
Glycolate transport via proton symport, reversible (periplasm) | Glycolate [periplasm] + H+ [periplasm] <-> Glycolate [cytosol] + H+ [cytosol] | several | - | - | -
Glycolate transport via sodium symport (periplasm) | Glycolate [periplasm] + Sodium [periplasm] -> Glycolate [cytosol] + Sodium [cytosol] | several | - | WP_051526840.1 | -
Glycerol transport via channel (periplasm) | Glycerol [cytosol] <-> Glycerol [periplasm] | several | - | none (spontaneous) | -
Glycine transport in via proton symport (periplasm) | Glycine [periplasm] + H+ [periplasm] -> Glycine [cytosol] + H+ [cytosol] | several | - | WP_034279233.1 | -
Guanine transport via diffusion (periplasm) | Guanine [periplasm] <-> Guanine [cytosol] | several | - | - | -
H2O transport via diffusion (periplasm) | H2O [periplasm] <-> H2O [cytosol] | several | - | none (spontaneous) | -
Hydrogen transport diffusion (periplasm) | H2 [periplasm] <-> H2 [cytosol] | several | - | none (spontaneous) | -
Hexanoate transport via proton symport, reversible (periplasm) | H+ [periplasm] + Hexanoate (n-C6:0) [periplasm] <-> H+ [cytosol] + Hexanoate (n-C6:0) [cytosol] | several | - | - | -
L-histidine reversible transport via proton symport (periplasm) | H+ [periplasm] + L-Histidine [periplasm] <-> H+ [cytosol] + L-Histidine [cytosol] | several | - | WP_084494753.1 | -
Isethionate transport via ABC system (periplasm) | ATP [cytosol] + H2O [cytosol] + Isethionic acid [periplasm] -> ADP [cytosol] + H+ [cytosol] + Isethionic acid [cytosol] + Phosphate [cytosol] | several | - | (WP_026471230.1 and WP_026471374.1 and WP_026471376.1) or (WP_026471231.1 and WP_026471375.1 and WP_026472466.1) | -
KDO(2)-lipid IV A transport via ABC system (periplasm) | ATP [cytosol] + H2O [cytosol] + KDO(2)-lipid IV(A) [cytosol] -> ADP [cytosol] + H+ [cytosol] + Phosphate [cytosol] + KDO(2)-lipid IV(A) [periplasm] | several | - | WP_026471065.1 | -
L-lysine transport in via proton symport (periplasm) | H+ [periplasm] + L-Lysine [periplasm] -> H+ [cytosol] + L-Lysine [cytosol] | several | - | WP_034280290.1 | -
Methanol reversible transport via diffusion (periplasm) | Methanol [periplasm] <-> Methanol [cytosol] | several | - | none (spontaneous) | -
S-methylmethionine permease (periplasm) | H+ [periplasm] + S-Methyl-L-methionine [periplasm] -> H+ [cytosol] + S-Methyl-L-methionine [cytosol] | several | - | WP_026472052.1 | -
Methanesulfonate transport via ABC system (periplasm) | ATP [cytosol] + H2O [cytosol] + Methanesulfonate [periplasm] -> ADP [cytosol] + H+ [cytosol] + Methanesulfonate [cytosol] + Phosphate [cytosol] | several | - | (WP_026471230.1 and WP_026471374.1 and WP_026471376.1) or (WP_026471231.1 and WP_026471375.1 and WP_026472466.1) | -
Ammonium transport out via K+ antiport (periplasm) | Potassium [cytosol] + Ammonium [periplasm] -> Ammonium [cytosol] + Potassium [periplasm] | several | - | WP_026470958.1 | -
Phosphatidate transport via ABC system (n-C12:0, periplasm) | ATP [cytosol] + H2O [cytosol] + 1,2-didodecanoyl-sn-glycerol 3-phosphate [cytosol] -> ADP [cytosol] + H+ [cytosol] + Phosphate [cytosol] + 1,2-didodecanoyl-sn-glycerol 3-phosphate [periplasm] | several | - | WP_026471065.1 or WP_084494710.1 | -
Phosphatidate transport via ABC system (n-C14:0, periplasm) | ATP [cytosol] + H2O [cytosol] + 1,2-ditetradecanoyl-sn-glycerol 3-phosphate [cytosol] -> ADP [cytosol] + H+ [cytosol] + Phosphate [cytosol] + 1,2-ditetradecanoyl-sn-glycerol 3-phosphate [periplasm] | several | - | WP_026471065.1 or WP_084494710.1 | -
Phosphatidate transport via ABC system (n-C14:1, periplasm) | ATP [cytosol] + H2O [cytosol] + 1,2-ditetradec-7-enoyl-sn-glycerol 3-phosphate [cytosol] -> ADP [cytosol] + H+ [cytosol] + Phosphate [cytosol] + 1,2-ditetradec-7-enoyl-sn-glycerol 3-phosphate [periplasm] | several | - | WP_026471065.1 or WP_084494710.1 | -
Phosphatidate transport via ABC system (n-C16:0, periplasm) | ATP [cytosol] + H2O [cytosol] + 1,2-dihexadecanoyl-sn-glycerol 3-phosphate [cytosol] -> ADP [cytosol] + H+ [cytosol] + Phosphate [cytosol] + 1,2-dihexadecanoyl-sn-glycerol 3-phosphate [periplasm] | several | - | WP_026471065.1 or WP_084494710.1 | -
Phosphatidate transport via ABC system (n-C16:1, periplasm) | ATP [cytosol] + H2O [cytosol] + 1,2-dihexadec-9-enoyl-sn-glycerol 3-phosphate [cytosol] -> ADP [cytosol] + H+ [cytosol] + Phosphate [cytosol] + 1,2-dihexadec-9-enoyl-sn-glycerol 3-phosphate [periplasm] | several | - | WP_026471065.1 or WP_084494710.1 | -
Phosphatidate transport via ABC system (n-C18:0, periplasm) | ATP [cytosol] + H2O [cytosol] + 1,2-dioctadecanoyl-sn-glycerol 3-phosphate [cytosol] -> ADP [cytosol] + H+ [cytosol] + Phosphate [cytosol] + 1,2-dioctadecanoyl-sn-glycerol 3-phosphate [periplasm] | several | - | WP_026471065.1 or WP_084494710.1 | -
Phosphatidate transport via ABC system (n-C18:1, periplasm) | ATP [cytosol] + H2O [cytosol] + 1,2-dioctadec-11-enoyl-sn-glycerol 3-phosphate [cytosol] -> ADP [cytosol] + H+ [cytosol] + Phosphate [cytosol] + 1,2-dioctadec-11-enoyl-sn-glycerol 3-phosphate [periplasm] | several | - | WP_026471065.1 or WP_084494710.1 | -
Phenylacetic acid transport via sodium symport MSF | Sodium [periplasm] + Phenylacetic acid [periplasm] <-> Sodium [cytosol] + Phenylacetic acid [cytosol] | several | - | WP_051526840.1 | -
Phosphatidylethanolamine transport via ABC system (n-C12:0, periplasm) | ATP [cytosol] + H2O [cytosol] + Phosphatidylethanolamine (didodecanoyl, n-C12:0) [cytosol] -> ADP [cytosol] + H+ [cytosol] + Phosphate [cytosol] + Phosphatidylethanolamine (didodecanoyl, n-C12:0) [periplasm] | several | - | WP_026471065.1 or WP_084494710.1 | -
Phosphatidylethanolamine transport via ABC system (n-C14:0, periplasm) | ATP [cytosol] + H2O [cytosol] + Phosphatidylethanolamine (ditetradecanoyl, n-C14:0) [cytosol] -> ADP [cytosol] + H+ [cytosol] + Phosphate [cytosol] + Phosphatidylethanolamine (ditetradecanoyl, n-C14:0) [periplasm] | several | - | WP_026471065.1 or WP_084494710.1 | -
Phosphatidylethanolamine transport via ABC system (n-C14:1, periplasm) | ATP [cytosol] + H2O [cytosol] + Phosphatidylethanolamine (ditetradec-7-enoyl, n-C14:1) [cytosol] -> ADP [cytosol] + H+ [cytosol] + Phosphate [cytosol] + Phosphatidylethanolamine (ditetradec-7-enoyl, n-C14:1) [periplasm] | several | - | WP_026471065.1 or WP_084494710.1 | -
Phosphatidylethanolamine transport via ABC system (n-C16:0, periplasm) | ATP [cytosol] + H2O [cytosol] + Phosphatidylethanolamine (dihexadecanoyl, n-C16:0) [cytosol] -> ADP [cytosol] + H+ [cytosol] + Phosphate [cytosol] + Phosphatidylethanolamine (dihexadecanoyl, n-C16:0) [periplasm] | several | - | WP_026471065.1 or WP_084494710.1 | -
Phosphatidylethanolamine transport via ABC system (n-C16:1, periplasm) | ATP [cytosol] + H2O [cytosol] + Phosphatidylethanolamine (dihexadec-9enoyl, n-C16:1) [cytosol] -> ADP [cytosol] + H+ [cytosol] + Phosphate [cytosol] + Phosphatidylethanolamine (dihexadec-9enoyl, n-C16:1) [periplasm] | several | - | WP_026471065.1 or WP_084494710.1 | -
Phosphatidylethanolamine transport via ABC system (n-C18:0, periplasm) | ATP [cytosol] + H2O [cytosol] + Phosphatidylethanolamine (dioctadecanoyl, n-C18:0) [cytosol] -> ADP [cytosol] + H+ [cytosol] + Phosphate [cytosol] + Phosphatidylethanolamine (dioctadecanoyl, n-C18:0) [periplasm] | several | - | WP_026471065.1 or WP_084494710.1 | -
Phosphatidylethanolamine transport via ABC system (n-C18:1, periplasm) | ATP [cytosol] + H2O [cytosol] + Phosphatidylethanolamine (dioctadec-11-enoyl, n-C18:1) [cytosol] -> ADP [cytosol] + H+ [cytosol] + Phosphate [cytosol] + Phosphatidylethanolamine (dioctadec-11-enoyl, n-C18:1) [periplasm] | several | - | WP_026471065.1 or WP_084494710.1 | -
Phosphatidylglycerol transport via ABC system (n-C12:0, periplasm) | ATP [cytosol] + H2O [cytosol] + Phosphatidylglycerol (didodecanoyl, n-C12:0) [cytosol] -> ADP [cytosol] + H+ [cytosol] + Phosphate [cytosol] + Phosphatidylglycerol (didodecanoyl, n-C12:0) [periplasm] | several | - | WP_026471065.1 or WP_084494710.1 | -
Phosphatidylglycerol transport via ABC system (n-C14:0, periplasm) | ATP [cytosol] + H2O [cytosol] + Phosphatidylglycerol (ditetradecanoyl, n-C14:0) [cytosol] -> ADP [cytosol] + H+ [cytosol] + Phosphate [cytosol] + Phosphatidylglycerol (ditetradecanoyl, n-C14:0) [periplasm] | several | - | WP_026471065.1 or WP_084494710.1 | -
Phosphatidylglycerol transport via ABC system (n-C14:1, periplasm) | ATP [cytosol] + H2O [cytosol] + Phosphatidylglycerol (ditetradec-7-enoyl, n-C14:1) [cytosol] -> ADP [cytosol] + H+ [cytosol] + Phosphate [cytosol] + Phosphatidylglycerol (ditetradec-7-enoyl, n-C14:1) [periplasm] | several | - | WP_026471065.1 or WP_084494710.1 | -
Phosphatidylglycerol transport via ABC system (n-C16:0, periplasm) | ATP [cytosol] + H2O [cytosol] + Phosphatidylglycerol (dihexadecanoyl, n-C16:0) [cytosol] -> ADP [cytosol] + H+ [cytosol] + Phosphate [cytosol] + Phosphatidylglycerol (dihexadecanoyl, n-C16:0) [periplasm] | several | - | WP_026471065.1 or WP_084494710.1 | -
Phosphatidylglycerol transport via ABC system (n-C16:1, periplasm) | ATP [cytosol] + H2O [cytosol] + Phosphatidylglycerol (dihexadec-9-enoyl, n-C16:1) [cytosol] -> ADP [cytosol] + H+ [cytosol] + Phosphate [cytosol] + Phosphatidylglycerol (dihexadec-9-enoyl, n-C16:1) [periplasm] | several | - | WP_026471065.1 or WP_084494710.1 | -
Phosphatidylglycerol transport via ABC system (n-C18:0, periplasm) | ATP [cytosol] + H2O [cytosol] + Phosphatidylglycerol (dioctadecanoyl, n-C18:0) [cytosol] -> ADP [cytosol] + H+ [cytosol] + Phosphate [cytosol] + Phosphatidylglycerol (dioctadecanoyl, n-C18:0) [periplasm] | several | - | WP_026471065.1 or WP_084494710.1 | -
Phosphatidylglycerol transport via ABC system (n-C18:1, periplasm) | ATP [cytosol] + H2O [cytosol] + Phosphatidylglycerol (dioctadec-11-enoyl, n-C18:1) [cytosol] -> ADP [cytosol] + H+ [cytosol] + Phosphate [cytosol] + Phosphatidylglycerol (dioctadec-11-enoyl, n-C18:1) [periplasm] | several | - | WP_026471065.1 or WP_084494710.1 | -
Phosphatidylglycerophosphate transport via ABC system (n-C12:0, periplasm) | ATP [cytosol] + H2O [cytosol] + Phosphatidylglycerophosphate (didodecanoyl, n-C12:0) [cytosol] -> ADP [cytosol] + H+ [cytosol] + Phosphate [cytosol] + Phosphatidylglycerophosphate (didodecanoyl, n-C12:0) [periplasm] | several | - | WP_026471065.1 or WP_084494710.1 | -
Phosphatidylglycerophosphate transport via ABC system (n-C14:0, periplasm) | ATP [cytosol] + H2O [cytosol] + Phosphatidylglycerophosphate (ditetradecanoyl, n-C14:0) [cytosol] -> ADP [cytosol] + H+ [cytosol] + Phosphate [cytosol] + Phosphatidylglycerophosphate (ditetradecanoyl, n-C14:0) [periplasm] | several | - | WP_026471065.1 or WP_084494710.1 | -
Phosphatidylglycerophosphate transport via ABC system (n-C14:1, periplasm) | ATP [cytosol] + H2O [cytosol] + Phosphatidylglycerophosphate (ditetradec-7-enoyl, n-C14:1) [cytosol] -> ADP [cytosol] + H+ [cytosol] + Phosphate [cytosol] + Phosphatidylglycerophosphate (ditetradec-7-enoyl, n-C14:1) [periplasm] | several | - | WP_026471065.1 or WP_084494710.1 | -
Phosphatidylglycerophosphate transport via ABC system (n-C16:0, periplasm) | ATP [cytosol] + H2O [cytosol] + Phosphatidylglycerophosphate (dihexadecanoyl, n-C16:0) [cytosol] -> ADP [cytosol] + H+ [cytosol] + Phosphate [cytosol] + Phosphatidylglycerophosphate (dihexadecanoyl, n-C16:0) [periplasm] | several | - | WP_026471065.1 or WP_084494710.1 | -
Phosphatidylglycerophosphate transport via ABC system (n-C16:1, periplasm) | ATP [cytosol] + H2O [cytosol] + Phosphatidylglycerophosphate (dihexadec-9-enoyl, n-C16:1) [cytosol] -> ADP [cytosol] + H+ [cytosol] + Phosphate [cytosol] + Phosphatidylglycerophosphate (dihexadec-9-enoyl, n-C16:1) [periplasm] | several | - | WP_026471065.1 or WP_084494710.1 | -
Phosphatidylglycerophosphate transport via ABC system (n-C18:0, periplasm) | ATP [cytosol] + H2O [cytosol] + Phosphatidylglycerophosphate (dioctadecanoyl, n-C18:0) [cytosol] -> ADP [cytosol] + H+ [cytosol] + Phosphate [cytosol] + Phosphatidylglycerophosphate (dioctadecanoyl, n-C18:0) [periplasm] | several | - | WP_026471065.1 or WP_084494710.1 | -
Phosphatidylglycerophosphate transport via ABC system (n-C18:1, periplasm) | ATP [cytosol] + H2O [cytosol] + Phosphatidylglycerophosphate (dioctadec-11-enoyl, n-C18:1) [cytosol] -> ADP [cytosol] + H+ [cytosol] + Phosphate [cytosol] + Phosphatidylglycerophosphate (dioctadec-11-enoyl, n-C18:1) [periplasm] | several | - | WP_026471065.1 or WP_084494710.1 | -
L-phenylalanine reversible transport via proton symport (periplasm) | H+ [periplasm] + L-Phenylalanine [periplasm] <-> H+ [cytosol] + L-Phenylalanine [cytosol] | several | - | WP_084494753.1 | -
Na+/Propionate symporter (periplasm) | Sodium [periplasm] + Propionate (n-C3:0) [periplasm] -> Sodium [cytosol] + Propionate (n-C3:0) [cytosol] | several | - | WP_051526734.1 | -
L-Prolinylglycine (Pro-Gly) transport via ABC system (periplasm) | ATP [cytosol] + H2O [cytosol] + L-Prolinylglycine [periplasm] -> ADP [cytosol] + H+ [cytosol] + Phosphate [cytosol] + L-Prolinylglycine [cytosol] | several | - | - | -
Na+/Proline-L symporter (periplasm) | Sodium [periplasm] + L-Proline [periplasm] -> Sodium [cytosol] + L-Proline [cytosol] | several | - | WP_051526734.1 | -
D-ribose transport via ABC system (periplasm) | ATP [cytosol] + H2O [cytosol] + D-Ribose [periplasm] -> ADP [cytosol] + H+ [cytosol] + Phosphate [cytosol] + D-Ribose [cytosol] | several | 3.6.3.17 | WP_051526492.1 | -
Salmochelin S4 transport via ABC system periplasm | ATP [cytosol] + H2O [cytosol] + Salmochelin-S4 [cytosol] -> ADP [cytosol] + H+ [cytosol] + Phosphate [cytosol] + Salmochelin-S4 [periplasm] | several | - | WP_084494804.1 | -
Sulfite transport via ABC system (periplasm) | ATP [cytosol] + H2O [cytosol] + Sulfite [periplasm] -> ADP [cytosol] + H+ [cytosol] + Phosphate [cytosol] + Sulfite [cytosol] | several | - | WP_026469985.1 and WP_026469986.1 and WP_034279141.1 and WP_034279910.1 | -
Spermidine transport out via proton antiport (periplasm) | Spermidine [cytosol] + H+ [periplasm] -> H+ [cytosol] + Spermidine [periplasm] | several | - | WP_026470667.1 | -
Sulfoacetate transport via ABC system (periplasm) | ATP [cytosol] + H2O [cytosol] + Sulfoacetate [periplasm] -> ADP [cytosol] + H+ [cytosol] + Phosphate [cytosol] + Sulfoacetate [cytosol] | several | - | WP_026471231.1 and WP_026471375.1 and WP_026472466.1 | -
Taurine transport via ABC system (periplasm) | ATP [cytosol] + H2O [cytosol] + Taurine [periplasm] -> ADP [cytosol] + H+ [cytosol] + Phosphate [cytosol] + Taurine [cytosol] | several | 3.6.3.36 | (WP_026471230.1 and WP_026471374.1 and WP_026471376.1) or (WP_026471231.1 and WP_026471375.1 and WP_026472466.1) | -
L-tryptophan reversible transport via proton symport (periplasm) | H+ [periplasm] + L-Tryptophan [periplasm] <-> H+ [cytosol] + L-Tryptophan [cytosol] | several | - | WP_084494753.1 | -
L-tyrosine reversible transport via proton symport (periplasm) | H+ [periplasm] + L-Tyrosine [periplasm] <-> H+ [cytosol] + L-Tyrosine [cytosol] | several | - | WP_084494753.1 | -
Uracil transport in via proton symport (periplasm) | H+ [periplasm] + Uracil [periplasm] -> H+ [cytosol] + Uracil [cytosol] | several | - | WP_034279204.1 | -
L-arabinose transport via proton symport (periplasm) | L-Arabinose [periplasm] + H+ [periplasm] <-> L-Arabinose [cytosol] + H+ [cytosol] | several | - | - | -
L-arabinose transport via proton antiport (periplasm) | L-Arabinose [cytosol] + H+ [periplasm] -> H+ [cytosol] + L-Arabinose [periplasm] | several | - | WP_026471411.1 | -
Arsenate reversible transport via symport (periplasm) | H+ [periplasm] + Arsenate [periplasm] <-> Arsenate [cytosol] + H+ [cytosol] | several | - | - | -
Arsenate transporter via sodium antiport (periplasm) | Arsenate [cytosol] + Sodium [periplasm] -> Sodium [cytosol] + Arsenate [periplasm] | several | - | WP_026471962.1 | -
L-cysteine uptake via ABC system (periplasm) | ATP [cytosol] + H2O [cytosol] + L-Cysteine [periplasm] -> ADP [cytosol] + L-Cysteine [cytosol] + H+ [cytosol] + Phosphate [cytosol] | several | 3.6.3.21 | - | -
L-cysteine export via facilitated transport | L-Cysteine [cytosol] -> L-Cysteine [periplasm] | several | - | WP_034280659.1 | -
D-arabinose transport via proton symport (periplasm) | H+ [periplasm] + D Arabinose [periplasm] -> H+ [cytosol] + D Arabinose [cytosol] | several | - | - | -
D-arabinose transport via proton antiport (periplasm) | H+ [periplasm] + D Arabinose [cytosol] -> H+ [cytosol] + D Arabinose [periplasm] | several | - | WP_026471411.1 | -
Indole transport via proton symport, irreversible (periplasm) | H+ [cytosol] + Indole [cytosol] -> H+ [periplasm] + Indole [periplasm] | several | - | WP_084494785.1 or (WP_026471307.1 and WP_084494785.1) or (WP_026471307.1 and WP_084494785.1 and WP_084494801.1) | -
Indole transport via proton symport, reversible (periplasm) | H+ [periplasm] + Indole [periplasm] <-> H+ [cytosol] + Indole [cytosol] | several | - | - | -
Lactose transport via proton aniport (periplasm) | Lactose [cytosol] + H+ [periplasm] -> H+ [cytosol] + Lactose [periplasm] | several | - | WP_026471411.1 | -
Lactose transport via proton symport (periplasm) | H+ [periplasm] + Lactose [periplasm] <-> H+ [cytosol] + Lactose [cytosol] | several | - | - | -
Melibiose transport in via symport (periplasm) | H+ [periplasm] + Melibiose [periplasm] -> H+ [cytosol] + Melibiose [cytosol] | several | - | - | -
Melibiose transport in via antiport (periplasm) | Melibiose [cytosol] + H+ [periplasm] -> H+ [cytosol] + Melibiose [periplasm] | several | - | WP_026471411.1 | -

Genes: WP_026471371.1, WP_051526840.1, WP_026472111.1, WP_034279233.1, WP_026471411.1, WP_026471962.1, WP_026471230.1, WP_026471374.1, WP_026471376.1, WP_026471231.1, WP_026471375.1, WP_026472466.1, WP_026471331.1, WP_026469985.1, WP_026469986.1, WP_034279141.1, WP_034279910.1, WP_034280659.1, WP_026470557.1, WP_084494804.1, WP_026471794.1, WP_026471098.1, WP_084494753.1, WP_084494785.1, WP_026471307.1, WP_084494801.1, WP_026471065.1, WP_034280290.1, WP_026472052.1, WP_026470958.1, WP_084494710.1, WP_051526734.1, WP_051526492.1, WP_026470667.1, WP_034279204.1